L-proline biosynthesis in Bacillus solimangrovi

Class: Amino-acid biosynthesis. Proteins placed by automatic annotation (unreviewed entries).

Sub-pathway: L-glutamate 5-semialdehyde from L-glutamate
Step 1 of 2: glutamate 5-kinase (EC 2.7.2.11). Genes: proB (BFG57_09110, A0A1E5LJE1)
  L-glutamate + ATP = L-glutamyl 5-phosphate + ADP [RHEA:14877]
Step 2 of 2: glutamate-5-semialdehyde dehydrogenase (EC 1.2.1.41). Genes: proA (BFG57_09115, A0A1E5LJF8)
  L-glutamate 5-semialdehyde + phosphate + NADP(+) = L-glutamyl 5-phosphate + NADPH + H(+) [RHEA:19541]

Sub-pathway: L-glutamate 5-semialdehyde from L-ornithine
Step 1 of 1: ornithine aminotransferase (EC 2.6.1.13). Genes: rocD (BFG57_04280, A0A1E5LBY7)
  a 2-oxocarboxylate + L-ornithine = L-glutamate 5-semialdehyde + an L-alpha-amino acid [RHEA:13877]

Sub-pathway: L-proline from L-glutamate 5-semialdehyde
Step 1 of 1: pyrroline-5-carboxylate reductase (EC 1.5.1.2). Genes: proC (BFG57_07690, A0A1E5LKB5)
  L-proline + NAD(+) = (S)-1-pyrroline-5-carboxylate + NADH + 2 H(+) [RHEA:14105]
  L-proline + NADP(+) = (S)-1-pyrroline-5-carboxylate + NADPH + 2 H(+) [RHEA:14109]
Step 1 of 1: pyrroline-5-carboxylate reductase (EC 1.5.1.2). Genes: proC (BFG57_11595, A0A1E5LHY6), proC (BFG57_08650, A0A1E5LJR3)
  L-proline + NADP(+) = (S)-1-pyrroline-5-carboxylate + NADPH + 2 H(+) [RHEA:14109]
  L-proline + NAD(+) = (S)-1-pyrroline-5-carboxylate + NADH + 2 H(+) [RHEA:14105]
